A KEGG organism pathway
Organism: Chryseobacterium fluminis (Prokaryotes > Bacteria > Bacteroidota > Chryseobacterium)
The steps and any description are KEGG's general ones. This genome's genes are matched to them by orthology.

Reactions:
* 1-Acyl-sn-glycerol 3-phosphate => Phosphatidate. Phosphatidate + CoA <=> 1-Acyl-sn-glycerol 3-phosphate + Acyl-CoA (R02241, EC 2.3.1.51). Catalysed by 1-acyl-sn-glycerol-3-phosphate acyltransferase: ODZ84_17260.
* 1,2-Diacyl-sn-glycerol => Phosphatidate. ATP + 1,2-Diacyl-sn-glycerol <=> ADP + Phosphatidate (R02240, EC 2.7.1.107). Catalysed by diacylglycerol kinase (ATP): ODZ84_04660.
* Glycerol <=> D-Glyceraldehyde. Glycerol + NADP+ <=> D-Glyceraldehyde + NADPH + H+ (R01041, EC 1.1.1.2). Catalysed by alcohol dehydrogenase (NADP+): ODZ84_05890, ODZ84_11325.

The pathway described above: Glycerolipid metabolism - Chryseobacterium fluminis
KEGG pathway cflu00561
Class: Metabolism > Lipid metabolism
